One carbon pool by folate - Bartonella henselae Houston-1
KEGG pathway bhe00670
Organism: Bartonella henselae Houston-1 (Prokaryotes > Bacteria > Alphaproteobacteria > Bartonella)
Derived from the reference map by orthology, which does not show that the pathway is active here.
Class: Metabolism > Metabolism of cofactors and vitamins

## C1-unit interconversion, prokaryotes (module M00140, partly present)
(1) Tetrahydrofolate <=> 5,10-Methylenetetrahydrofolate. 5,10-Methylenetetrahydrofolate + Glycine + H2O <=> Tetrahydrofolate + L-Serine (R00945, EC 2.1.2.1). Catalysed by glycine hydroxymethyltransferase: glyA (BH07540).
(2) 5,10-Methylenetetrahydrofolate <=> 5,10-Methenyltetrahydrofolate. 5,10-Methylenetetrahydrofolate + NADP+ <=> 5,10-Methenyltetrahydrofolate + NADPH (R01220, EC 1.5.1.5). Catalysed by methylenetetrahydrofolate dehydrogenase (NADP+) / methenyltetrahydrofolate cyclohydrolase: folD (BH03940).
(3) 5,10-Methenyltetrahydrofolate <=> 10-Formyltetrahydrofolate. 5,10-Methenyltetrahydrofolate + H2O <=> 10-Formyltetrahydrofolate + H+ (R01655, EC 3.5.4.9). Catalysed by methylenetetrahydrofolate dehydrogenase (NADP+) / methenyltetrahydrofolate cyclohydrolase: folD.
(4) 10-Formyltetrahydrofolate <=> Tetrahydrofolate. Reaction R00943. No gene is listed for this step.

## Further reactions
* Tetrahydrofolate <=> 5,10-Methylenetetrahydrofolate. [Protein]-S8-aminomethyldihydrolipoyllysine + Tetrahydrofolate <=> Dihydrolipoylprotein + 5,10-Methylenetetrahydrofolate + Ammonia (R04125, EC 2.1.2.10). Catalysed by glycine cleavage system T protein (aminomethyltransferase): gcvT (BH12840).
* 5,10-Methylenetetrahydrofolate <=> Dihydrofolate. dUMP + 5,10-Methylenetetrahydrofolate <=> Dihydrofolate + dTMP (R02101, EC 2.1.1.45). Catalysed by thymidylate synthase: thyA (BH10980).
* Dihydrofolate <=> Tetrahydrofolate. Tetrahydrofolate + NAD+ <=> Dihydrofolate + NADH + H+ (R00936, EC 1.5.1.3). Catalysed by dihydrofolate reductase: folA (BH10970).
* Dihydrofolate <=> Tetrahydrofolate. Tetrahydrofolate + NADP+ <=> Dihydrofolate + NADPH + H+ (R00939, EC 1.5.1.3). Catalysed by dihydrofolate reductase: folA.
* 5,10-Methenyltetrahydrofolate => Folinic acid. Folinic acid <=> 5,10-Methenyltetrahydrofolate + H2O (R02300, EC 2.1.2.10). Catalysed by glycine cleavage system T protein (aminomethyltransferase): gcvT.
* Folinic acid => 5,10-Methenyltetrahydrofolate. ATP + Folinic acid + H+ <=> ADP + Orthophosphate + 5,10-Methenyltetrahydrofolate (R02301, EC 6.3.3.2). Catalysed by 5-formyltetrahydrofolate cyclo-ligase: BH14400.
* 5,10-Methenyltetrahydrofolate => Tetrahydrofolate. 5'-Phosphoribosylglycinamide + 5,10-Methenyltetrahydrofolate + H2O <=> 5'-Phosphoribosyl-N-formylglycinamide + Tetrahydrofolate (R04326, EC 2.1.2.2). Catalysed by phosphoribosylglycinamide formyltransferase 1: purN (BH09570).
* 10-Formyltetrahydrofolate => Tetrahydrofolate. L-Methionyl-tRNA + 10-Formyltetrahydrofolate <=> Tetrahydrofolate + N-Formylmethionyl-tRNA (R03940, EC 2.1.2.9). Catalysed by methionyl-tRNA formyltransferase: fmt (BH00750).
* 10-Formyltetrahydrofolate <=> Tetrahydrofolate. 10-Formyltetrahydrofolate + 5'-Phosphoribosylglycinamide <=> Tetrahydrofolate + 5'-Phosphoribosyl-N-formylglycinamide (R04325, EC 2.1.2.2). Catalysed by phosphoribosylglycinamide formyltransferase 1: purN.
* 10-Formyltetrahydrofolate <=> Tetrahydrofolate. 10-Formyltetrahydrofolate + 1-(5'-Phosphoribosyl)-5-amino-4-imidazolecarboxamide <=> Tetrahydrofolate + 1-(5'-Phosphoribosyl)-5-formamido-4-imidazolecarboxamide (R04560, EC 2.1.2.3). Catalysed by phosphoribosylaminoimidazolecarboxamide formyltransferase / IMP cyclohydrolase: purH (BH15970).
* Folate => Tetrahydrofolate. Tetrahydrofolate + 2 NAD+ <=> Folate + 2 NADH + 2 H+ (R00937, EC 1.5.1.3). Catalysed by dihydrofolate reductase: folA.
* Folate => Tetrahydrofolate. Tetrahydrofolate + 2 NADP+ <=> Folate + 2 NADPH + 2 H+ (R00940, EC 1.5.1.3). Catalysed by dihydrofolate reductase: folA.
* Folate <=> Dihydrofolate. Dihydrofolate + NAD+ <=> Folate + NADH + H+ (R02235, EC 1.5.1.3). Catalysed by dihydrofolate reductase: folA.
* Folate <=> Dihydrofolate. Dihydrofolate + NADP+ <=> Folate + NADPH + H+ (R02236, EC 1.5.1.3). Catalysed by dihydrofolate reductase: folA.

## Modules complete in this genome
* Glycine cleavage system (M00621)
